TCA cycle in Micromonospora narathiwatensis DSM 45248
Subsystem of EMBL GEMs Micromonospora narathiwatensis DSM 45248, a genome-scale metabolic model of Micromonospora narathiwatensis DSM 45248. It holds 4 reactions and 5 genes.
The model file names no subsystems; reactions are grouped by the subsystem or pathway that their identifiers have in BiGG, VMH, KEGG or MetaCyc, so a group may be only a fragment of its pathway.

reaction | equation | compartment | EC | gene rule | PMID
OOR3r: 2-oxoglutarate synthase (rev) | 2-Oxoglutarate + CoA + H+ + Oxidized ferredoxin → CO2 + Succinyl-CoA + Reduced ferredoxin | cytosol | 1.2.7.3 | - | -
PC: Pyruvate carboxylase | ATP + Bicarbonate + Pyruvate → ADP + H+ + Oxaloacetate + Phosphate | cytosol | 6.4.1.1 | WP_089005411.1 or WP_091191073.1 or (WP_089005411.1 and WP_091192499.1) | -
PDHcr: Pyruvate dehydrogenase (dihydrolipoamide dehydrogenase) reversible | NAD+ + Dihydrolipoamide → H+ + NADH + Lipoamide | cytosol | 1.8.1.4 | WP_091200160.1 and WP_091201087.1 | -
AKGDa: Oxoglutarate dehydrogenase (lipoamide) | 2-Oxoglutarate + H+ + Lipoamide ⇌ CO2 + S Succinyldihydrolipoamide | cytosol | 1.2.4.2 | - | -

Genes: WP_089005411.1, WP_091191073.1, WP_091192499.1, WP_091200160.1, WP_091201087.1